Organism: Vaccinium macrocarpon
Source: MapMan bin assignment (PLAZA 5.0)

N-linked (56):
vmacro01261, vmacro14193, vmacro17869, vmacro20259, vmacro02673, vmacro06242, vmacro20152, vmacro08924, vmacro21836, vmacro16394, vmacro22472, vmacro04405, vmacro13511, vmacro04275, vmacro21779, vmacro11932, vmacro14732, vmacro15154, vmacro02468, vmacro11570, vmacro17503, vmacro17417, vmacro09491, vmacro18755, vmacro02136,
vmacro09044, vmacro02126, vmacro22564, vmacro07143, vmacro11945, vmacro07065, vmacro12084, vmacro05784, vmacro22807, vmacro02339, vmacro10421, vmacro19638, vmacro23069, vmacro06958, vmacro10235, vmacro10234, vmacro21076, vmacro22211, vmacro14409, vmacro19503, vmacro20134, vmacro15158, vmacro17922, vmacro12019, vmacro01262,
vmacro15018, vmacro00278, vmacro14814, vmacro17504, vmacro13003, vmacro18081

O-linked (10):
vmacro06585, vmacro22578, vmacro03426, vmacro07436, vmacro13755, vmacro00425, vmacro16575, vmacro11455, vmacro00095, vmacro21624

C-linked (1):
vmacro05669

MapMan bin: Protein modification > glycosylation
Identifier: 18.1
Parent bin: Protein modification
Child terms with annotated genes: Protein modification > glycosylation > N-linked glycosylation (56); Protein modification > glycosylation > O-linked glycosylation (10); Protein modification > glycosylation > C-linked glycosylation (1)
